Organism: Pisum sativum
Source: MapMan bin assignment (PLAZA 5.0)

Adapter protein (3):
Psat5g030760, Psat5g030840, Psat5g030720

MapMan bin: Vesicle trafficking > endocytic trafficking > clathrin-independent machinery
Identifier: 22.4.5
Parent bin: Vesicle trafficking > endocytic trafficking
Child terms with annotated genes: Vesicle trafficking > endocytic trafficking > clathrin-independent machinery > adapter protein (Flotillin) (3)
